Pathway: Chloroalkane and chloroalkene degradation - Nonlabens dokdonensis
KEGG pathway ndo00625
Organism: Nonlabens dokdonensis (Prokaryotes > Bacteria > Bacteroidota > Nonlabens)
Genes are placed on KEGG's reference pathway by orthology. The organism may not use every step.
Class: Metabolism > Xenobiotics biodegradation and metabolism

Reactions:
Chloroacetaldehyde => Chloroacetic acid. Chloroacetaldehyde + NAD+ + H2O <=> Chloroacetic acid + NADH + H+ (R05286, EC 1.2.1.3). Catalysed by aldehyde dehydrogenase (NAD+): DDD_2916.
Chloroacetic acid => Glycolate. Chloroacetic acid + H2O <=> Glycolate + Hydrochloric acid (R05287, EC 3.8.1.2). Catalysed by 2-haloacid dehalogenase: dehII (DDD_3117).
trans-3-Chloro-2-propene-1-ol => trans-3-Chloroallyl aldehyde. trans-3-Chloro-2-propene-1-ol + NAD+ <=> trans-3-Chloroallyl aldehyde + NADH + H+ (R05233, EC 1.1.1.1). Catalysed by alcohol dehydrogenase, propanol-preferring: DDD_3297.
trans-3-Chloroallyl aldehyde => trans-3-Chloroacrylic acid. trans-3-Chloroallyl aldehyde + H2O <=> trans-3-Chloroacrylic acid + 2 H+ (R05237, EC 1.2.1.3). Catalysed by aldehyde dehydrogenase (NAD+): DDD_2916.
cis-3-Chloro-2-propene-1-ol => cis-3-Chloroallyl aldehyde. cis-3-Chloro-2-propene-1-ol + NAD+ <=> cis-3-Chloroallyl aldehyde + NADH + H+ (R05234, EC 1.1.1.1). Catalysed by alcohol dehydrogenase, propanol-preferring: DDD_3297.
cis-3-Chloroallyl aldehyde => cis-3-Chloroacrylic acid. cis-3-Chloroallyl aldehyde + H2O <=> cis-3-Chloroacrylic acid + 2 H+ (R05238, EC 1.2.1.3). Catalysed by aldehyde dehydrogenase (NAD+): DDD_2916.
